Organism: Lepeophtheirus salmonis. Proteins placed by automatic annotation (unreviewed entries).

Other members. Genes: LSAA_6582 (A0A7R8H5S8)

Pathway: protoporphyrin-IX biosynthesis (porphyrin-containing compound metabolism) in Lepeophtheirus salmonis.
